# RNA processing > pre-mRNA splicing > U2-type-intron-specific major spliceosome > U2 small nuclear ribonucleoprotein particle (snRNP) > splicing factor 3A complex > component SF3A3

Organism: Triticum aestivum
Source: MapMan bin assignment (PLAZA 5.0)

Genes assigned to this bin (6):
LOC123061862, LOC123070555, LOC123078965, LOC123147659, LOC123158162, LOC123164330

Identifier: 16.2.1.2.3.3
Parent bin: RNA processing > pre-mRNA splicing > U2-type-intron-specific major spliceosome > U2 small nuclear ribonucleoprotein particle (snRNP) > splicing factor 3A complex
